MapMan bin: Cell wall organisation > cellulose > cellulose synthase complex (CSC) > secondary cell wall CSC > regulatory protein (TED)
Species: Ceratophyllum demersum
Database: MapMan bin assignment (PLAZA 5.0)
Identifier: 21.1.1.5.1
Parent bin: Cell wall organisation > cellulose > cellulose synthase complex (CSC) > secondary cell wall CSC

Genes assigned to this bin (1):
- CDE08G0254
